A KEGG organism pathway
Organism: Astyanax mexicanus (Mexican tetra) (Eukaryotes > Animals > Fishes > Characiformes)
Projected from a reference pathway through KEGG orthologs, so not all of it need apply to this organism.

## Interactions and regulation (reference wiring, genes placed by orthology)
Key: -> activation, -| inhibition, => induced expression, =| repressed expression, --- binding, -+- dissociation, ..> indirect effect, -/- lost interaction, ... state change.
tgfbr1b group (tgfbr1b, tgfbr2b, tgfbr2a, tgfbr2l, 125788938 [TGFBR2]) phosphorylates smad2/smad3b/smad3a
the complex of sh3kbp1 + sh3gl3a group (sh3gl3a, sh3gl1b, sh3gl2b, sh3gl1a, sh3gl3b, sh3gl2a, sh3glb1b, sh3glb1a, sh3glb2a, sh3glb2b) + cbl/cblb/cblc --- egfra group (egfra, pdgfra, fgfr2, fgfr3, fgfr4, igf1ra, igf1rb, 103032492 [EGFR])
the complex of epn3b group (epn3b, epn1a, epn3a, epn1b, epn2) + eps15l1a group (eps15l1a, eps15, eps15l1b, si:ch73-140j24.4) --- egfra group
the complex of clta group (clta, cltb, cltcb, cltca, cltcl1) + ap2a1 group (ap2a1, ap2b1, ap2m1b, ap2m1a, ap2s1, 103033785 [AP2A]) --- ehd2b/ehd2a
cbl group (cbl, cblb, cblc, nedd4a, nedd4l, mdm2, traf6, rnf41, itchb, itcha, smurf2, smurf1, 103046280 [SMURF], 103040182 [WWP1]) ubiquitinates egfra group
the complex of ldlrap1a/ldlrap1b/si:dkey-71h2.2 + dab2/si:ch211-204c21.1 --- ldlra/ldlrb
The complex of grk1a group (grk1a, grk7b, grk7a, grk1b, grk3, grk6, grk5, grk5l, 125785707 [GRK1_7], 125785795 [GRK1_7]) + arrb2a/arrb1/arrb2b phosphorylates cxcr4a/cxcr4b
rhoab group (rhoab, rhoaa, rhocb, rhoca, 103029431 [RHOA]) --- il2rgb/il2rga/103036891 [IL2RB]
src/103042998 [SRC]/107197607 [SRC] phosphorylates cav1 group (cav1, cav2, cav4a, cav4b, cav3, 103023460 [CAV2])
ehd3 --- 103046128 [RBSN]
103046128 [RBSN] --- rab4a; ehd1a/ehd1b
rab4a --- rufy1/rufy2
ehd1a/ehd1b --- rab11fip1b group (rab11fip1b, rab11fip5b, rab11fip5a, 103045908 [RAB11FIP1_2_5])
rab11fip1b group --- rab11a group (rab11a, rab11al, rab11ba, rab11bb)
vps45 --- 103046128 [RBSN]
chmp5a group (chmp5a, chmp5b, 103041240 [CHMP5], 103041544 [CHMP5]) --- vps4a/vps4b/103033151 [VPS4]
vps4a/vps4b/103033151 [VPS4] --- vta1
chmp7 --- chmp4ba/chmp4c/103026801 [CHMP4C]
chmp4ba/chmp4c/103026801 [CHMP4C] --- pdcd6ip
chmp1b/chmp1a/103041461 [CHMP1] --- the complex of vps4a/vps4b/103033151 [VPS4] + vta1; chmp2a/chmp2bb/chmp2ba
hgs --- stam2
mvb12bb/mvb12a/mvb12ba --- pdcd6ip

## Genes
pip5k1ca (103021640): phosphatidylinositol 4-phosphate 5-kinase type-1 gamma-like isoform X1 [K00889; EC 2.7.1.68]
pip5k1ba (103023098): phosphatidylinositol 4-phosphate 5-kinase type-1 beta isoform X2 [K00889; EC 2.7.1.68]
pip5k1cb (103026952): phosphatidylinositol 4-phosphate 5-kinase type-1 gamma-like isoform X1 [K00889; EC 2.7.1.68]
pip5k1bb (103036273): phosphatidylinositol 4-phosphate 5-kinase type-1 beta-like [K00889; EC 2.7.1.68]
pip5k1aa (103039755): phosphatidylinositol 4-phosphate 5-kinase type-1 alpha isoform X1 [K00889; EC 2.7.1.68]
pip5k1ab (103044521): phosphatidylinositol 4-phosphate 5-kinase type-1 alpha-like [K00889; EC 2.7.1.68]
grk1a (103024262): rhodopsin kinase GRK1 [K00909; EC 2.7.11.14]
grk7b (103026853): rhodopsin kinase grk7-b [K00909; EC 2.7.11.14]
grk7a (103037579): rhodopsin kinase grk7a [K00909; EC 2.7.11.14]
grk1b (103038643): rhodopsin kinase GRK1b [K00909; EC 2.7.11.14]
125785707: LOW QUALITY PROTEIN: rhodopsin kinase GRK1-like [K00909; EC 2.7.11.14]
125785795: LOW QUALITY PROTEIN: rhodopsin kinase GRK1-like [K00909; EC 2.7.11.14]
grk3 (103046030): beta-adrenergic receptor kinase 2 isoform X2 [K00910; EC 2.7.11.15]
pld1b (103024150): phospholipase D1 [K01115; EC 3.1.4.4]
si:ch211-168k14.2 (103024848): phospholipase D1 isoform X1 [K01115; EC 3.1.4.4]
pld2 (103031247): phospholipase D2 [K01115; EC 3.1.4.4]
pld1a (103043609): phospholipase D1a isoform X1 [K01115; EC 3.1.4.4]
dnm3b (103023564): dynamin-3 isoform X6 [K01528; EC 3.6.5.5]
dnm1a (103024863): dynamin-1a isoform X1 [K01528; EC 3.6.5.5]
dnm3a (103035811): dynamin 1/3 [K01528; EC 3.6.5.5]
dnm1b (103047879): dynamin-1 isoform X1 [K01528; EC 3.6.5.5]
hrasa (103021516): HRas proto-oncogene, GTPase a [K02833]
hrasb (103040103): HRas proto-oncogene, GTPase b [K02833]
traf6 (103021325): TNF receptor-associated factor 6 [K03175; EC 2.3.2.27]
hsp70.3 (103039436): heat shock cognate 70-kd protein, tandem duplicate 3 [K03283]
hspa8 (103043364): heat shock cognate 71 kDa protein [K03283]
hspa1b (103043955): heat shock 70 kDa protein-like [K03283]
hsc70 (103045816): heat shock cognate 71 kDa protein [K03283]
hspa8b (103047344): heat shock protein family A (Hsp70) member 8b [K03283]
hsp70.1 (111193176): heat shock cognate 70-kd protein, tandem duplicate 1 isoform X2 [K03283]
cxcr4a (103038682): C-X-C chemokine receptor type 4 [K04189]
cxcr4b (103039830): C-X-C chemokine receptor type 4 [K04189]
pard3ab (103031517): partitioning defective protein 3 [K04237]
pard3aa (103041224): partitioning defective protein 3 [K04237]
egfra (103031629): epidermal growth factor receptor [K04361; EC 2.7.10.1]
103032492: epidermal growth factor receptor isoform X1 [K04361; EC 2.7.10.1]
pdgfra (103044267): platelet-derived growth factor receptor alpha [K04363; EC 2.7.10.1]
tgfbr2b (103031725): TGF-beta receptor type-2 [K04388; EC 2.7.11.30]
tgfbr2a (103042559): TGF-beta receptor type-2 [K04388; EC 2.7.11.30]
tgfbr2l (103047038): TGF-beta receptor type-2 [K04388; EC 2.7.11.30]
125788938: TGF-beta receptor type-2 [K04388; EC 2.7.11.30]
cdc42l2 (103034468): cell division cycle 42 like 2 [K04393]
103039613: cell division control protein 42 homolog [K04393]
cdc42 (103046070): cell division control protein 42 homolog isoform X1 [K04393]
cdc42l (103047218): cell division cycle 42, like [K04393]
arrb2a (103028079): arrestin, beta 2a isoform X1 [K04439]
arrb1 (103033879): beta-arrestin-1 [K04439]
arrb2b (103037278): arrestin, beta 2b [K04439]
smad2 (103025750): mothers against decapentaplegic homolog 2 isoform X2 [K04500]
rhoab (103027457): rho-related GTP-binding protein RhoA-B [K04513]
rhoaa (103028705): rho-related GTP-binding protein RhoA-A [K04513]
103029431: transforming protein RhoA [K04513]
rhocb (103031338): rho-related GTP-binding protein RhoA-D [K04513]
rhoca (103035456): ras homolog family member Ca [K04513]
clta (103024617): clathrin light chain A isoform X1 [K04644]
cltb (103036957): clathrin light chain B isoform X2 [K04645]
cltcb (103034383): clathrin, heavy chain b (Hc) isoform X1 [K04646]
cltca (103039067): clathrin, heavy chain a (Hc) isoform X1 [K04646]
cltcl1 (103043388): clathrin heavy chain 1 isoform X1 [K04646]
tgfbr1b (103034175): TGF-beta receptor type-1b [K04674; EC 2.7.11.30]
smurf2 (103025443): E3 ubiquitin-protein ligase SMURF2 [K04678; EC 2.3.2.26]
smurf1 (103027089): E3 ubiquitin-protein ligase SMURF1 isoform X1 [K04678; EC 2.3.2.26]
103046280: E3 ubiquitin-protein ligase SMURF2 isoform X1 [K04678; EC 2.3.2.26]
zfyve9a (103026469): MAD, mothers against decapentaplegic interacting protein [K04679]
zfyve9b (103027567): MAD, mothers against decapentaplegic interacting protein [K04679]
zfyve16 (103041052): MAD, mothers against decapentaplegic interacting protein [K04679]
stam2 (103030763): signal transducing adapter molecule 2 isoform X1 [K04705]
cbl (103032411): E3 ubiquitin-protein ligase CBL isoform X1 [K04707; EC 2.3.2.27]
103036891: interleukin-2 receptor subunit beta isoform X2 [K05069]
il2rgb (103023433): interleukin 2 receptor gamma [K05070]
il2rga (103037129): interleukin 2 receptor gamma [K05070]
igf1ra (103037538): insulin-like growth factor 1a receptor [K05087; EC 2.7.10.1]
igf1rb (103045439): insulin-like growth factor 1b receptor [K05087; EC 2.7.10.1]
fgfr2 (103024961): fibroblast growth factor receptor 2 isoform X2 [K05093; EC 2.7.10.1]
fgfr3 (103045058): fibroblast growth factor receptor 3 isoform X1 [K05094; EC 2.7.10.1]
fgfr4 (103029904): fibroblast growth factor receptor 4 [K05095; EC 2.7.10.1]
itchb (103022206): itchy E3 ubiquitin protein ligase b [K05632; EC 2.3.2.26]
itcha (103032591): itchy E3 ubiquitin protein ligase a [K05632; EC 2.3.2.26]
103040182: NEDD4-like E3 ubiquitin-protein ligase WWP1 [K05633; EC 2.3.2.26]
src (103038924): proto-oncogene tyrosine-protein kinase Src [K05704; EC 2.7.10.2]
103042998: proto-oncogene tyrosine-protein kinase Src isoform X6 [K05704; EC 2.7.10.2]
107197607: proto-oncogene tyrosine-protein kinase Src-like [K05704; EC 2.7.10.2]
git1 (103036520): ARF GTPase-activating protein GIT1 isoform X1 [K05737]
arpc5a (103032016): actin-related protein 2/3 complex subunit 5a [K05754]
arpc5la (103043418): actin related protein 2/3 complex, subunit 5-like, a [K05754]
arpc5b (103045524): actin-related protein 2/3 complex subunit 5b [K05754]
arpc5lb (103046792): actin related protein 2/3 complex, subunit 5-like, b [K05754]
arpc4 (103038900): actin-related protein 2/3 complex subunit 4 [K05755]
arpc4l (103043660): actin related protein 2/3 complex, subunit 4, like [K05755]
arpc3 (103040148): actin-related protein 2/3 complex subunit 3 [K05756]
zgc:86896 (103021341): actin-related protein 2/3 complex subunit 1A-A isoform X2 [K05757]
arpc1a (103027593): actin-related protein 2/3 complex subunit 1A [K05757]
arpc1b (103027911): actin-related protein 2/3 complex subunit 1B [K05757]
103022001: actin-related protein 2/3 complex subunit 2 [K05758]
103022959: actin-related protein 2/3 complex subunit 2-A [K05758]
prkci (103032792): atypical protein kinase C iota type [K06069; EC 2.7.11.13]
pard6gb (103026002): partitioning defective protein 6 [K06093]
pard6b (103037072): partitioning defective protein 6 [K06093]
pard6a (103040369): partitioning defective protein 6 [K06093]
pard6ga (111193453): partitioning defective protein 6 [K06093]
cav1 (103028370): caveolin-1 [K06278]
tfr1b (103028780): transferrin receptor protein 1 [K06503]
103033646: transferrin receptor protein 1-like [K06503]
tfr1a (103035460): transferrin receptor protein 1-like [K06503]
igf2r (103037532): cation-independent mannose-6-phosphate receptor [K06564]
mdm2 (103039064): E3 ubiquitin-protein ligase Mdm2 [K06643; EC 2.3.2.27]
103022132: HLA class I histocompatibility antigen, B-14 alpha chain-like [K06751]
103022947: patr class I histocompatibility antigen, A-108 alpha chain-like [K06751]
103036851: class I histocompatibility antigen, Non-RT1.A alpha-1 chain isoform X1 [K06751]
103037042: zinc-alpha-2-glycoprotein-like [K06751]
103038503: class I histocompatibility antigen, F10 alpha chain isoform X1 [K06751]
103040406: H-2 class I histocompatibility antigen, Q9 alpha chain [K06751]
111189477: zinc-alpha-2-glycoprotein-like [K06751]
111190038: H-2 class I histocompatibility antigen, Q9 alpha chain-like [K06751]
111190039: H-2 class I histocompatibility antigen, Q9 alpha chain-like [K06751]
111190274: H-2 class I histocompatibility antigen, alpha chain [K06751]
111190275: zinc-alpha-2-glycoprotein-like isoform X1 [K06751]
111190556: H-2 class I histocompatibility antigen, Q9 alpha chain-like [K06751]
111190569: zinc-alpha-2-glycoprotein-like [K06751]
111190847: zinc-alpha-2-glycoprotein-like [K06751]
111190848: zinc-alpha-2-glycoprotein [K06751]
111193515: class I histocompatibility antigen, F10 alpha chain-like [K06751]
111196646: zinc-alpha-2-glycoprotein-like [K06751]
111197025: zinc-alpha-2-glycoprotein-like isoform X1 [K06751]
111197124: class I histocompatibility antigen, F10 alpha chain-like [K06751]
125786766: major histocompatibility complex class I-related gene protein-like [K06751]
125788843: zinc-alpha-2-glycoprotein-like [K06751]
125788844: H-2 class I histocompatibility antigen, alpha chain-like [K06751]
125788846: class I histocompatibility antigen, F10 alpha chain-like [K06751]
125788850: class I histocompatibility antigen, F10 alpha chain-like [K06751]
125788853: H-2 class I histocompatibility antigen, alpha chain-like [K06751]
125788873: zinc-alpha-2-glycoprotein-like [K06751]
125788874: zinc-alpha-2-glycoprotein-like [K06751]
125790028: H-2 class I histocompatibility antigen, alpha chain-like [K06751]
125790048: major histocompatibility complex class I-related gene protein-like isoform X1 [K06751]
125790050: zinc-alpha-2-glycoprotein-like [K06751]
125790053: histone-lysine N-methyltransferase, H3 lysine-79 specific-like [K06751]
125790054: HLA class I histocompatibility antigen, alpha chain E-like [K06751]
rab35a (103036303): ras-related protein Rab-35 [K07876]
rab35b (103037184): ras-related protein Rab-35b [K07876]
si:dkey-16l2.16 (103040755): ras-related protein Rab-35 [K07876]
rab4a (103032660): ras-related protein Rab-4A [K07879]
rab5aa (103027170): RAB5A, member RAS oncogene family, a [K07887]
rab5ab (103038585): RAB5A, member RAS oncogene family, b [K07887]
rab5b (103034209): ras-related protein Rab-5B [K07888]
103035226: ras-related protein Rab-5C [K07889]
rab5c (103045387): ras-related protein Rab-5C [K07889]
rab22a (103029059): ras-related protein Rab-22A [K07891]
rab31 (103041402): ras-related protein Rab-31 [K07891]
rab7b (103037223): ras-related protein Rab-7b [K07897; EC 3.6.5.2]
103037857: ras-related protein rab7 [K07897; EC 3.6.5.2]
si:dkey-13a21.4 (103042533): ras-related protein Rab-7a [K07897; EC 3.6.5.2]
rab7a (103043048): ras-related protein Rab-7a [K07897; EC 3.6.5.2]
rab8a (103043778): ras-related protein Rab-8A [K07901]
103035127: ras-related protein Rab-10 [K07903]
rab10 (103045708): ras-related protein Rab-10 [K07903]
rab11a (103028965): ras-related protein Rab-11A [K07904]
rab11al (103042667): RAB11a, member RAS oncogene family, like [K07904]
rab11ba (103047600): RAB11B, member RAS oncogene family, a [K07905]
rab11bb (111194513): RAB11B, member RAS oncogene family, b [K07905]
arf1 (103038497): ADP-ribosylation factor 1 [K07937]
arf2a (103045652): ADP-ribosylation factor 2a [K07937]
arf2b (103047326): ADP-ribosylation factor 2b [K07937]
arf3b (103028359): ADP-ribosylation factor 3b [K07938]
arf3a (103039185): ADP-ribosylation factor 3a [K07938]
103028776: ADP-ribosylation factor 4-like [K07939]
103029097: ADP-ribosylation factor 4 [K07939]
103033491: ADP-ribosylation factor 4 [K07939]
103037296: ADP-ribosylation factor 4-like [K07939]
103041847: ADP-ribosylation factor 4 [K07939]
arf5 (107197496): ADP-ribosylation factor 5 [K07939]
arf6b (103037751): ADP-ribosylation factor 6b [K07941]
arf6a (103047706): ADP-ribosylation factor 6a [K07941]
grk6 (103027282): G protein-coupled receptor kinase [K08291; EC 2.7.11.16]
grk5 (103033196): G protein-coupled receptor kinase 5-like isoform X1 [K08291; EC 2.7.11.16]
grk5l (103046047): G protein-coupled receptor kinase [K08291; EC 2.7.11.16]
dnajc6 (103040537): putative tyrosine-protein phosphatase auxilin [K09526]
capza1b (103046390): F-actin-capping protein subunit alpha-1b [K10364]
capza1a (103046653): F-actin-capping protein subunit alpha-1a [K10364]
capzb (103044673): F-actin-capping protein subunit beta isoform X1 [K10365]
kif5ab (103025097): kinesin heavy chain [K10396; EC 5.6.1.3]
kif5bb (103036418): kinesin-1 heavy chain isoform X1 [K10396; EC 5.6.1.3]
103038215: kinesin-1 heavy chain [K10396; EC 5.6.1.3]
kif5c (125804962): kinesin family member 5 (plus-end-directed kinesin ATPase) [K10396; EC 5.6.1.3]
kif5aa (125806088): kinesin family member 5 (plus-end-directed kinesin ATPase) [K10396; EC 5.6.1.3]
nedd4a (103044630): E3 ubiquitin-protein ligase NEDD4a isoform X1 [K10591; EC 2.3.2.26]
sh3gl3a (103022507): endophilin-A3a isoform X1 [K11247]
sh3gl1b (103032391): SH3-domain GRB2-like 1b isoform X1 [K11247]
sh3gl2b (103033999): SH3 domain containing GRB2 like 2b, endophilin A1 [K11247]
sh3gl1a (103035085): SH3-domain GRB2-like 1a isoform X1 [K11247]
sh3gl3b (103045905): endophilin-A3b isoform X1 [K11247]
sh3gl2a (111196622): SH3 domain containing GRB2 like 2a, endophilin A1 [K11247]
sh3glb1b (103025133): endophilin-B1b isoform X1 [K11248]
sh3glb1a (103028680): endophilin-B1a isoform X1 [K11248]
ap2a1 (103021310): AP-2 complex subunit alpha-2 isoform X1 [K11824]
103033785: AP-2 complex subunit alpha-2 isoform X1 [K11824]
ap2b1 (103025660): AP-2 complex subunit beta isoform X1 [K11825]
ap2m1b (103032084): AP-2 complex subunit mu-B [K11826]
ap2m1a (103043218): AP-2 complex subunit mu-A [K11826]
ap2s1 (103022522): AP-2 complex subunit sigma [K11827]
usp8 (103026686): ubiquitin carboxyl-terminal hydrolase 8 [K11839; EC 3.4.19.12]
stambpb (103023929): STAM binding protein b [K11866; EC 3.4.19.12]
rnf41 (103035049): E3 ubiquitin-protein ligase NRDP1 [K11981; EC 2.3.2.27]
hgs (103027389): hepatocyte growth factor-regulated tyrosine kinase substrate isoform X1 [K12182]
tsg101b (103024148): tumor susceptibility gene 101 protein [K12183]
tsg101a (103047482): tumor susceptibility 101a [K12183]
vps28 (103028960): vacuolar protein sorting-associated protein 28 homolog [K12184]
vps37a (103025809): vacuolar protein sorting-associated protein 37A [K12185]
vps37bb (103026711): VPS37B subunit of ESCRT-I b [K12185]
vps37c (103037835): vacuolar protein sorting-associated protein 37C [K12185]
vps37ba (103038428): VPS37B subunit of ESCRT-I a [K12185]
vps37d (103041644): vacuolar protein sorting-associated protein 37D [K12185]
111192983: vacuolar protein sorting-associated protein 37B-like [K12185]
mvb12bb (103023596): multivesicular body subunit 12Bb isoform X1 [K12186]
mvb12a (103025244): multivesicular body subunit 12A [K12186]
mvb12ba (103038280): multivesicular body subunit 12Ba isoform X1 [K12186]
snf8 (103025858): vacuolar-sorting protein SNF8 [K12188]
vps25 (103046356): vacuolar protein-sorting-associated protein 25 [K12189]
vps36 (103042709): vacuolar protein-sorting-associated protein 36 [K12190]
chmp2a (103027439): charged multivesicular body protein 2a [K12191]
chmp2bb (103024321): charged multivesicular body protein 2b [K12192]
chmp2ba (103032982): charged multivesicular body protein 2Ba isoform X2 [K12192]
chmp3 (103032895): charged multivesicular body protein 3 [K12193]
chmp4ba (103043292): charged multivesicular body protein 4b [K12194]
chmp6a (103028714): charged multivesicular body protein 6 [K12195]
chmp6b (103039392): charged multivesicular body protein 6 [K12195]
103033151: vacuolar protein sorting-associated protein 4B [K12196]
vps4a (103042556): vacuolar protein sorting-associated protein 4A isoform X1 [K12196]
vps4b (103042893): vacuolar protein sorting-associated protein 4B isoform X1 [K12196]
chmp1b (103027543): charged multivesicular body protein 1b [K12197]
103041461: charged multivesicular body protein 1b isoform X1 [K12197]
chmp1a (103042860): charged multivesicular body protein 1a [K12197]
chmp5a (103031885): charged multivesicular body protein 5 [K12198]
chmp5b (103034662): charged multivesicular body protein 5 [K12198]
103041240: charged multivesicular body protein 5-like [K12198]
103041544: charged multivesicular body protein 5-like [K12198]
vta1 (103046965): vacuolar protein sorting-associated protein VTA1 homolog [K12199]
pdcd6ip (103031070): programmed cell death 6-interacting protein isoform X1 [K12200]
ehd2b (103039027): EH domain-containing protein 2b isoform X1 [K12469]
ehd2a (103044795): EH domain-containing protein 2 [K12469]
sh3kbp1 (103025305): SH3 domain-containing kinase-binding protein 1 isoform X1 [K12470]
epn3b (103023012): epsin-3 [K12471]
epn1a (103024066): epsin-1 [K12471]
epn3a (103029089): epsin-3 isoform X1 [K12471]
epn1b (103031872): epsin-1 [K12471]
epn2 (103039188): epsin-2 isoform X1 [K12471]
eps15l1a (103025564): epidermal growth factor receptor substrate 15-like 1 isoform X1 [K12472]
si:ch73-140j24.4 (103028904): dentin sialophosphoprotein isoform X1 [K12472]
eps15 (103030789): epidermal growth factor receptor substrate 15 isoform X1 [K12472]
eps15l1b (103041115): epidermal growth factor receptor substrate 15-like 1 isoform X1 [K12472]
ldlra (103022705): low density lipoprotein receptor a [K12473]
ldlrb (103043840): low-density lipoprotein receptor [K12473]
ldlrap1a (103022058): LOW QUALITY PROTEIN: low density lipoprotein receptor adapter protein 1a [K12474]
si:dkey-71h2.2 (103026850): low density lipoprotein receptor adapter protein 1 isoform X1 [K12474]
ldlrap1b (103044568): low density lipoprotein receptor adapter protein 1b isoform X1 [K12474]
si:ch211-204c21.1 (103024390): disabled homolog 2 [K12475]
dab2 (103030188): disabled homolog 2 isoform X2 [K12475]
ehd3 (103043599): EH domain-containing protein 3 [K12476]
ehd4 (103028495): EH domain-containing protein 4 [K12477]
eea1 (103021845): early endosome antigen 1 isoform X1 [K12478]
vps45 (103027479): vacuolar protein sorting-associated protein 45 [K12479]
rabep1 (103042470): rab GTPase-binding effector protein 1 isoform X1 [K12480]
103046128: rabenosyn-5 [K12481]
rufy1 (103027503): RUN and FYVE domain-containing protein 1 [K12482]
rufy2 (103028610): RUN and FYVE domain-containing protein 2 isoform X1 [K12482]
ehd1a (103036046): EH domain-containing protein 1a [K12483]
ehd1b (103046645): EH domain-containing protein 1b [K12483]
rab11fip1b (103028676): calponin homology domain-containing protein DDB_G0272472 isoform X1 [K12484]
rab11fip5b (103033813): rab11 family-interacting protein 1 isoform X1 [K12484]
rab11fip5a (103044475): uncharacterized protein rab11fip5a isoform X1 [K12484]
103045908: rab11 family-interacting protein 2 [K12484]
rab11fip4a (103025004): rab11 family-interacting protein 4A isoform X1 [K12485]
rab11fip3 (103034926): rab11 family-interacting protein 3 isoform X1 [K12485]
rab11fip4b (103042621): rab11 family-interacting protein 4B isoform X2 [K12485]
smap1 (103038877): stromal membrane-associated protein 1 isoform X1 [K12486]
smap2 (103039394): stromal membrane-associated protein 2 [K12486]
git2b (103030660): ARF GTPase-activating protein GIT2b isoform X1 [K12487]
git2a (103040982): ARF GTPase-activating protein GIT2a isoform X3 [K12487]
unm_sa1614 (103026384): arf-GAP with SH3 domain, ANK repeat and PH domain-containing protein 1 [K12488]
asap3 (103027671): arf-GAP with SH3 domain, ANK repeat and PH domain-containing protein 3 isoform X2 [K12488]
asap2b (103038512): arf-GAP with SH3 domain, ANK repeat and PH domain-containing protein 2b [K12488]
asap1b (103040082): arf-GAP with SH3 domain, ANK repeat and PH domain-containing protein 1 isoform X1 [K12488]
asap1a (103042199): arf-GAP with SH3 domain, ANK repeat and PH domain-containing protein 1a [K12488]
asap2a (103042908): arf-GAP with SH3 domain, ANK repeat and PH domain-containing protein 2a [K12488]
acap3a (103023874): arf-GAP with coiled-coil, ANK repeat and PH domain-containing protein 3 [K12489]
103039533: arf-GAP with coiled-coil, ANK repeat and PH domain-containing protein 2 isoform X1 [K12489]
acap1 (103042557): arf-GAP with coiled-coil, ANK repeat and PH domain-containing protein 1 isoform X1 [K12489]
acap3b (103044609): arf-GAP with coiled-coil, ANK repeat and PH domain-containing protein 3b [K12489]
acap2a (103045064): arf-GAP with coiled-coil, ANK repeat and PH domain-containing protein 2 [K12489]
zgc:162872 (103047855): BAR_ACAPs and ArfGap_ACAP domain-containing protein [K12489]
arap3 (103033395): arf-GAP with Rho-GAP domain, ANK repeat and PH domain-containing protein 3 isoform X2 [K12490]
agap3 (103021555): arf-GAP with GTPase, ANK repeat and PH domain-containing protein 3 isoform X1 [K12491]
agap1 (103044997): arf-GAP with GTPase, ANK repeat and PH domain-containing protein 1 isoform X1 [K12491]
arfgap1 (103031499): ADP-ribosylation factor GTPase-activating protein 1 isoform X3 [K12492]
arfgap2 (103038638): ADP-ribosylation factor GTPase-activating protein 2 isoform X1 [K12493]
arfgap3 (103040029): ADP-ribosylation factor GTPase-activating protein 3 [K12493]
103025811: PH and SEC7 domain-containing protein 3 [K12494]
psda (103028294): uncharacterized protein psda isoform X1 [K12494]
psd2 (103037054): PH and SEC7 domain-containing protein 2 isoform X1 [K12494]
psd3l (103038592): PH and SEC7 domain-containing protein 3 isoform X4 [K12494]
103042928: uncharacterized protein LOC103042928 isoform X1 [K12494]
103026485: IQ motif and SEC7 domain-containing protein 1 isoform X1 [K12495]
iqsec1b (103029523): IQ motif and SEC7 domain-containing protein 1 isoform X1 [K12495]
103033322: IQ motif and SEC7 domain-containing protein 2 isoform X1 [K12495]
iqsec2b (103039219): LOW QUALITY PROTEIN: IQ motif and SEC7 domain-containing protein 1 [K12495]
iqsec3b (103040000): IQ motif and SEC7 domain-containing protein 3 isoform X1 [K12495]
bin1b (103034888): myc box-dependent-interacting protein 1b isoform X1 [K12562]
amph (103038209): amphiphysin isoform X1 [K12562]
bin1a (103039763): myc box-dependent-interacting protein 1 isoform X1 [K12562]
103023460: caveolin-2-like [K12958]
cav2 (103028678): caveolin-2 [K12958]
cav4a (103029205): caveolin-2 [K12958]
cav4b (103043623): caveolin-2 [K12958]
cav3 (103034163): caveolin-3 [K12959]
nedd4l (103047886): E3 ubiquitin-protein ligase NEDD4-like isoform X7 [K13305; EC 2.3.2.26]
folr (103026309): folate receptor [K13649]
rtbdn (103041622): retbindin [K13649]
pip5kl1 (103034618): phosphatidylinositol-4-phosphate 5-kinase-like protein 1 [K13712; EC 2.7.1.68]
chmp7 (103036609): charged multivesicular body protein 7 [K15053]
actr2a (103025559): actin-related protein 2-A [K17260]
zgc:101810 (103038739): actin-related protein 2-B [K17260]
actr2b (103042882): actin-related protein 2-B [K17260]
agap2 (103022619): arf-GAP with GTPase, ANK repeat and PH domain-containing protein 2 isoform X1 [K17848]
snx2 (103038319): sorting nexin-2 isoform X1 [K17917]
snx1b (103044300): sorting nexin-1 [K17917]
snx1a (103046202): sorting nexin-1a [K17917]
snx3 (103023214): sorting nexin-3 [K17918]
snx12 (103033647): sorting nexin-12 isoform X2 [K17918]
snx4 (103046417): sorting nexin-4 [K17919]
snx5 (103025556): sorting nexin-5 [K17920]
si:dkey-28n18.9 (103028900): sorting nexin-5 [K17920]
snx6 (103040510): sorting nexin-6 isoform X1 [K17920]
103028333: arf-GAP with Rho-GAP domain, ANK repeat and PH domain-containing protein 1 isoform X1 [K18439]
arap1a (103044706): arf-GAP with Rho-GAP domain, ANK repeat and PH domain-containing protein 1 isoform X1 [K18439]
103047121: arf-GAP with Rho-GAP domain, ANK repeat and PH domain-containing protein 1 isoform X1 [K18439]
arap2 (103040621): arf-GAP with Rho-GAP domain, ANK repeat and PH domain-containing protein 2 [K18440]
cyth1b (103022618): cytohesin-1b isoform X1 [K18441]
cyth3a (103025488): cytohesin-3 [K18441]
cyth4a (103032106): cytohesin-4 isoform X1 [K18441]
cyth4b (103041062): cytohesin 4b [K18441]
cyth2 (103045162): cytohesin-2 [K18441]
cyth3b (111192911): cytohesin-3 [K18441]
cyth1a (111192981): cytohesin-1a isoform X1 [K18441]
arfgef2 (103037829): brefeldin A-inhibited guanine nucleotide-exchange protein 2 [K18442]
arfgef1 (103046289): brefeldin A-inhibited guanine nucleotide-exchange protein [K18442]
gbf1 (103027776): Golgi-specific brefeldin A-resistance guanine nucleotide exchange factor 1 isoform X3 [K18443]
wash1 (103045331): WASH complex subunit 1 [K18461]
washc2c (103035701): WASH complex subunit 2 isoform X1 [K18462]
washc3 (103031856): WASH complex subunit 3 [K18463]
washc5 (103044498): WASH complex subunit 5 [K18464]
washc4 (103029800): WASH complex subunit 4 [K18465]
vps26b (103021802): vacuolar protein sorting-associated protein 26B [K18466]
vps26bl (103034698): vacuolar protein sorting-associated protein 26B-like [K18466]
vps26a (103046388): vacuolar protein sorting-associated protein 26A [K18466]
vps29 (103038578): vacuolar protein sorting-associated protein 29 isoform X2 [K18467]
vps35 (103024195): vacuolar protein sorting-associated protein 35 [K18468]
actr3b (103033577): actin-related protein 3B [K18584]
actr3 (103045207): actin-related protein 3 [K18584]
prkcz (103044996): atypical protein kinase C zeta type [K18952; EC 2.7.11.13]
sparta (103021628): spartin [K19366]
spartb (103039147): spartin [K19366]
spg21 (103022115): maspardin [K19367]
zfyve27 (103024129): protrudin [K19368]
wipf1a (103029005): WAS/WASL-interacting protein family member 1a [K19475]
wipf3 (103036125): WAS/WASL-interacting protein family member 3 isoform X1 [K19475]
wipf1b (103044026): WAS/WASL-interacting protein family member 1 [K19475]
wipf2a (103046425): WAS/WASL-interacting protein family member 2 [K19475]
wipf2b (111189780): WAS/WASL-interacting protein family member 2b [K19475]
ist1 (103038493): vacuolar protein sorting-associated protein IST1 [K19476]
sh3glb2a (103030661): endophilin-B2a isoform X1 [K21269]
sh3glb2b (103046089): endophilin-B2b isoform X1 [K21269]
cblb (103034711): E3 ubiquitin-protein ligase CBL-B [K22517; EC 2.3.2.27]
cblc (103042889): E3 ubiquitin-protein ligase CBL-C isoform X1 [K22518; EC 2.3.2.27]
dnm2b (103031973): dynamin-2 isoform X1 [K23484; EC 3.6.5.5]
dnm2a (111191899): dynamin-3 isoform X3 [K23484; EC 3.6.5.5]
smad3b (103027004): mothers against decapentaplegic homolog 3b [K23605]
smad3a (103027811): mothers against decapentaplegic homolog 3a [K23605]
si:dkey-197j19.6 (103023734): uncharacterized protein si:dkey-197j19.6 isoform X1 [K23612]
wasla (103034777): WASP like actin nucleation promoting factor a isoform X1 [K23612]
waslb (103038848): neural Wiskott-Aldrich syndrome protein [K23612]
111196764: neural Wiskott-Aldrich syndrome protein-like isoform X1 [K23612]
103026801: charged multivesicular body protein 4c [K24782]
chmp4c (103031667): charged multivesicular body protein 4c [K24782]

This pathway is Endocytosis - Astyanax mexicanus (Mexican tetra).
KEGG pathway amex04144
Class: Cellular Processes > Transport and catabolism
